Signaling by Hedgehog

Organism: Bos taurus
Source: Reactome R-BTA-5358351

Inferred computationally, by protein orthology, from the curated human pathway; names of forms and residue numbers follow that pathway's proteins.

Parent pathway: Signaling Pathways
Sub-pathways:
- Hedgehog 'off' state
- Hedgehog ligand biogenesis
- Hedgehog 'on' state

References, PMID: 21801010, 19081070, 23719536, 15549094

Members (sub-pathways included) (114): A0A3Q1LNF8, A0A3Q1LTC8, A0A3Q1LUT3, A0A3Q1MGE5, A0A3Q1NEJ8, ADCY1, ADCY2, ADCY3, ADCY4, ADCY5, ADCY6, ADCY8, ADCY9, ADRM1, ARRB1, ARRB2, BOC, CDC73, CDON, CSNK1A1, CUL1, CUL3, DERL2, DHH, DISP2, DZIP1, E1BKE3, EFCAB7, ERLEC1, EVC, EVC2, F6RVK1, FUZ, G3MXM5, GLI1, GLI2, GLI3, GPC5, GPR161, GRK2, GSK3B, HHIP, IFT122, IFT140, IFT52, IFT57, IFT88, IHH, INTU, IQCE, ITCH, KIF7, NOTUM, NUMB, OS9, P4HB, PRKACA, PRKAR1A, PRKAR1B, PRKAR2A, PRKAR2B, PSMA1, PSMA2, PSMA3, PSMA4, PSMA5, PSMA6, PSMA7, PSMB1, PSMB2, PSMB3, PSMB4, PSMB5, PSMB6, PSMB7, PSMC1, PSMC2, PSMC3, PSMC4, PSMC5, PSMC6, PSMD1, PSMD11, PSMD12, PSMD13, PSMD14, PSMD2, PSMD3, PSMD6, PSMD7, PSMD8, PTCH1, RPGRIP1L, RPS27A, SCUBE2, SEL1L, SHH, SKP1, SMO, SMURF1, SMURF2, SPOP, SPOPL, SUFU, SYVN1, TTC21B, TULP3, UBA52, UBB, UBC, ULK3, VCP, WDR19, WDR35